pyrimidine deoxyribonucleotides de novo biosynthesis I

Organism: Brachypodium distachyon
Source: BrachypodiumCyc table of 20230103 (computationally predicted pathway/genome database)

Steps:
1. UDP + a reduced thioredoxin => dUDP + an oxidized thioredoxin + H2O (EC 1.17.4.1; UDPREDUCT-RXN)
   no enzyme is linked to this step in the database
2. ATP + dUDP => ADP + dUTP (EC 2.7.4.6; DUDPKIN-RXN)
   enzyme: nucleoside-diphosphate kinase, encoded by Bradi4g05300, Bradi3g46220, Bradi3g33570, Bradi2g14210, Bradi1g51830, Bradi1g27120, Bradi1g25175
3. dUTP + H2O => H+ + dUMP + diphosphate (EC 3.6.1.23, 3.6.1.9; DUTP-PYROP-RXN)
   enzyme: dUTP diphosphatase, encoded by Bradi1g12830, Bradi1g28896, Bradi1g47641, Bradi4g34637, Bradi4g34630, Bradi4g03787, Bradi4g03777, Bradi3g41200, Bradi3g27950, Bradi2g52510, Bradi2g05970, Bradi1g59170
4. a 5,10-methylenetetrahydrofolate + dUMP => dTMP + a 7,8-dihydrofolate (EC 2.1.1.45; THYMIDYLATESYN-RXN)
   enzyme: thymidylate synthase, encoded by Bradi4g07810
5. ATP + dTMP => ADP + dTDP (EC 2.7.4.12, 2.7.4.13, 2.7.4.9; DTMPKI-RXN)
   enzyme: dTMP kinase, encoded by Bradi1g19950, Bradi2g12310, Bradi2g34770
6. ATP + dTDP => ADP + dTTP (EC 2.7.4.6; DTDPKIN-RXN)
   no enzyme is linked to this step in the database
7. H2O + CTP => H+ + phosphate + CDP (EC 3.6.1.15; RXN-12195)
   enzyme: nucleoside-triphosphate phosphatase, encoded by Bradi4g07680, Bradi3g37110, Bradi2g61649, Bradi1g76380
8. CDP + a reduced thioredoxin => dCDP + an oxidized thioredoxin + H2O (EC 1.17.4.1; CDPREDUCT-RXN)
   enzyme: ribonucleoside-diphosphate reductase, encoded by Bradi3g54557, Bradi1g55420, Bradi1g48170, Bradi1g44090
9. ATP + dCDP => ADP + dCTP (EC 2.7.4.6; DCDPKIN-RXN)
   enzyme: nucleoside-diphosphate kinase, encoded by Bradi4g05300, Bradi3g46220, Bradi3g33570, Bradi2g14210, Bradi1g51830, Bradi1g27120, Bradi1g25175

Genes (31): Bradi4g05300, Bradi3g46220, Bradi3g33570, Bradi2g14210, Bradi1g51830, Bradi1g27120, Bradi1g25175, Bradi1g12830, Bradi1g28896, Bradi1g47641, Bradi4g34637, Bradi4g34630, Bradi4g03787, Bradi4g03777, Bradi3g41200, Bradi3g27950, Bradi2g52510, Bradi2g05970, Bradi1g59170, Bradi4g07810, Bradi1g19950, Bradi2g12310, Bradi2g34770, Bradi4g07680, Bradi3g37110, Bradi2g61649, Bradi1g76380, Bradi3g54557, Bradi1g55420, Bradi1g48170, Bradi1g44090

Identifier: PWY-7184
Pathway class: Metabolic Clusters; Pyrimidine Deoxyribonucleotide De Novo Biosynthesis
Part of: superpathway of pyrimidine deoxyribonucleotides de novo biosynthesis (E. coli); superpathway of pyrimidine deoxyribonucleotides de novo biosynthesis
Evidence in the reference record: experimental

Summary (from the reference record of this pathway):
General Background Pyrimidine and purine nucleoside triphosphates are the activated precursors of DNA and RNA. The pyrimidine deoxyribonucleoside triphosphates dCTP and dTTP are incorporated into DNA while the ribonucleoside triphosphates CTP and UTP are incorporated into RNA. In addition, their diphosphates form activated derivatives of other molecules, such as UDP-α-D-glucose, CMP-3-deoxy-β-D-manno-octulosonate and dTDP-α-D-fucopyranose, for use in biosynthesis of polysaccharides, glycoproteins and phospholipids [PMID 9576794, 12369616, 16024685, 16669783]. In addition to de novo biosynthesis, salvage pathways reutilize exogenous free bases and nucleosides and some of the resulting pyrimidine nucleotides can enter the de novo biosynthesis pathways (see pyrimidine ribonucleosides salvage I, pyrimidine nucleobases salvage I and pyrimidine deoxyribonucleosides salvage). The de novo biosynthetic pathways consume relatively large amounts of high energy phosphate and reducing power, and thus organisms prefer to use salvage pathways when possible. However, the de novo biosynthetic pathways are necessary when exogenous precursors are limiting. In order to conserve resources, the de novo pathways are regulated both by allosteric enzymes and at the gene expression level. These essential, evolutionarily conserved biosynthetic and salvage pathways are found in both prokaryotes and eukaryotes. About This Pathway The pathway shown here illustrates the most common route in which pyrimidine ribonucleotides (CDP and UDP) are converted to their corresponding deoxyribonucleotides, and the DNA-specific thymine deoxyribonucleoside triphosphate dTTP is formed. It is found in archaea, bacteria, fungi, plants and animals. Deoxyribonucleotides are synthesized by reduction of ribonucleotides at the C2' position, which in this pathway is catalyzed by the rate-limiting enzyme EC 1.17.4.1, ribonucleoside-diphosphate reductase. Since this enzyme, which plays a central role in DNA replication and repair, can only perform the reduction of nucleoside-diphosphates, the conversion of the product of de novo biosynthesis, UMP, to a deoxyuridine form requires phosphorylation to UDP followed by reduction to dUDP. Likewise, reduction of the first cytidine-nucleotide that is formed de novo, CTP, to a deoxycytidine form requires dephosphorylation to CDP followed by reduction to dCDP. Formation of the DNA-specific end product dTTP requires reductive methylation of dUMP to dTMP by 5,10-methylenetetrahydropteroyl mono-L-glutamate catalyzed by thymidylate synthase, EC 2.1.1.45 (some organisms have an alternative enzyme, as described in pyrimidine deoxyribonucleotides de novo biosynthesis III). The enzyme only accepts the mono-phosphorylated form dUMP. Thus, the first deoxyuridine nucleotide that is formed, dUDP, needs to be converted to the monophosphate form before it can be reduced/methylated. This is achieved in two steps - phosphorylation to dUTP, followed by the removal of a diphosphate group, resulting in dUMP. Once dTMP is formed, two phosphorylations follow to form dTTP. The first step is catalyzed by the highly specific thymidylate kinase, while the second step is catalyzed by the broad substrate range enzyme nucleoside diphosphate kinase. In organisms that contain the enzyme dCTP deaminase (EC 3.5.4.13"), a second route forms dUMP from dCDP (see pyrimidine deoxyribonucleotides de novo biosynthesis II).
